# Protein modification > phosphorylation > protein serine/threonine phosphatase superfamily > PPP Fe-Zn-dependent phosphatase families > PP2A-class  phosphatase complexes > regulatory component B

Organism: Actinidia chinensis
Source: MapMan bin assignment (PLAZA 5.0)

Genes assigned to this bin (5):
Actinidia21746, Actinidia32137, Actinidia09021, Actinidia19333, Actinidia39121

Identifier: 18.4.25.1.2.2
Parent bin: Protein modification > phosphorylation > protein serine/threonine phosphatase superfamily > PPP Fe-Zn-dependent phosphatase families > PP2A-class  phosphatase complexes
